RNA polymerase - Aurantimicrobium sp. MWH-Uga1
KEGG pathway auw03020
Organism: Aurantimicrobium sp. MWH-Uga1 (Prokaryotes > Bacteria > Actinomycetota > Aurantimicrobium)
Derived from the reference map by orthology, which does not show that the pathway is active here.
Class: Genetic Information Processing > Transcription

[Genes]
* rpoB (AURUGA1_00156): DNA-directed RNA polymerase subunit beta [K03043; EC 2.7.7.6]
* rpoC (AURUGA1_00157): DNA-directed RNA polymerase subunit beta' [K03046; EC 2.7.7.6]
* rpoA (AURUGA1_00192): DNA-directed RNA polymerase subunit alpha [K03040; EC 2.7.7.6]
* rpoZ (AURUGA1_00853): DNA-directed RNA polymerase subunit omega [K03060; EC 2.7.7.6]
